Organism: Diceros bicornis minor. Proteins placed by automatic annotation (unreviewed entries).

Sub-pathway: hypotaurine from L-cysteine
Step 1 of 2: cysteine dioxygenase (EC 1.13.11.20). Genes: HPG69_017139 (A0A7J7ECI2)
  L-cysteine + O2 = 3-sulfino-L-alanine + H(+) [RHEA:20441]

Pathway: taurine biosynthesis (organosulfur biosynthesis) in Diceros bicornis minor.
